Organism: Vanilla planifolia
Source: MapMan bin assignment (PLAZA 5.0)

Genes assigned to this bin (1):
- HPP92_025744

MapMan bin: Nucleotide metabolism > purines > catabolism > ureidoglycine aminohydrolase
Identifier: 6.1.5.9
Parent bin: Nucleotide metabolism > purines > catabolism
